A KEGG organism pathway
Organism: Dermochelys coriacea (leatherback sea turtle) (Eukaryotes > Animals > Reptiles > Testudines)
The steps and any description are KEGG's general ones. This genome's genes are matched to them by orthology.

## Genes
  PIKFYVE (119863382): 1-phosphatidylinositol 3-phosphate 5-kinase isoform X2 [K00921; EC 2.7.1.150]
  119858648: lysosomal acid lipase/cholesteryl ester hydrolase-like isoform X1 [K01052; EC 3.1.1.13]
  119858717: putative lysosomal acid lipase/cholesteryl ester hydrolase isoform X1 [K01052; EC 3.1.1.13]
  119858904: lysosomal acid lipase/cholesteryl ester hydrolase-like [K01052; EC 3.1.1.13]
  PPT1 (119845282): palmitoyl-protein thioesterase 1 [K01074; EC 3.1.2.22]
  NAGPA (119862165): N-acetylglucosamine-1-phosphodiester alpha-N-acetylglucosaminidase isoform X1 [K01125; EC 3.1.4.45]
  GALNS (119841115): N-acetylgalactosamine-6-sulfatase isoform X1 [K01132; EC 3.1.6.4]
  ARSA (119846983): arylsulfatase A isoform X1 [K01134; EC 3.1.6.8]
  ARSB (119855638): arylsulfatase B isoform X2 [K01135; EC 3.1.6.12]
  IDS (119861322): LOW QUALITY PROTEIN: iduronate 2-sulfatase [K01136; EC 3.1.6.13]
  GNS (119844118): N-acetylglucosamine-6-sulfatase isoform X1 [K01137; EC 3.1.6.14]
  119848828: N-acetylglucosamine-6-sulfatase-like [K01137; EC 3.1.6.14]
  DNASE2 (119846005): LOW QUALITY PROTEIN: deoxyribonuclease-2-alpha [K01158; EC 3.1.22.1]
  DNASE2B (119860347): deoxyribonuclease-2-beta isoform X1 [K01158; EC 3.1.22.1]
  NEU1 (119842673): LOW QUALITY PROTEIN: sialidase-1 [K01186; EC 3.2.1.18]
  GLA (119861172): alpha-galactosidase A isoform X1 [K01189; EC 3.2.1.22]
  MANBA (119854329): beta-mannosidase isoform X1 [K01192; EC 3.2.1.25]
  GUSB (119844449): beta-glucuronidase isoform X1 [K01195; EC 3.2.1.31]
  SPAM1 (119841999): hyaluronidase PH-20 [K01197; EC 3.2.1.35]
  119858508: hyaluronidase-4-like isoform X1 [K01197; EC 3.2.1.35]
  HYAL3 (119858657): hyaluronidase-3 isoform X1 [K01197; EC 3.2.1.35]
  HYAL1 (119858732): hyaluronidase-1 [K01197; EC 3.2.1.35]
  HYAL2 (119859345): hyaluronidase-2 [K01197; EC 3.2.1.35]
  119859448: LOW QUALITY PROTEIN: hyaluronidase-4 [K01197; EC 3.2.1.35]
  119862926: hyaluronidase-1-like [K01197; EC 3.2.1.35]
  GBA1 (119847866): lysosomal acid glucosylceramidase isoform X4 [K01201; EC 3.2.1.45]
  GALC (119857767): galactocerebrosidase isoform X1 [K01202; EC 3.2.1.46]
  NAGA (119843756): alpha-N-acetylgalactosaminidase [K01204; EC 3.2.1.49]
  119862015: alpha-N-acetylgalactosaminidase-like isoform X2 [K01204; EC 3.2.1.49]
  NAGLU (119849138): alpha-N-acetylglucosaminidase [K01205; EC 3.2.1.50]
  119844913: LOW QUALITY PROTEIN: tissue alpha-L-fucosidase-like [K01206; EC 3.2.1.51]
  FUCA1 (119845522): tissue alpha-L-fucosidase [K01206; EC 3.2.1.51]
  FUCA2 (119852693): plasma alpha-L-fucosidase [K01206; EC 3.2.1.51]
  IDUA (119855589): alpha-L-iduronidase isoform X1 [K01217; EC 3.2.1.76]
  CTSC (119844022): dipeptidyl peptidase 1 [K01275; EC 3.4.14.1]
  TPP1 (119860201): tripeptidyl-peptidase 1 [K01279; EC 3.4.14.9]
  119842204: LOW QUALITY PROTEIN: cathepsin G-like [K01319; EC 3.4.21.20]
  119848523: LOW QUALITY PROTEIN: mast cell protease 8-like [K01319; EC 3.4.21.20]
  CTSB (119853096): cathepsin B [K01363; EC 3.4.22.1]
  119848472: procathepsin L-like [K01365; EC 3.4.22.15]
  CTSL (119856221): procathepsin L [K01365; EC 3.4.22.15]
  CTSH (119862069): pro-cathepsin H [K01366; EC 3.4.22.16]
  119847717: cathepsin S-like isoform X1 [K01368; EC 3.4.22.27]
  119847844: cathepsin S-like [K01368; EC 3.4.22.27]
  LGMN (119857730): legumain [K01369; EC 3.4.22.34]
  119847720: cathepsin K [K01371; EC 3.4.22.38]
  119847843: cathepsin K-like [K01371; EC 3.4.22.38]
  CTSF (119859555): cathepsin F [K01373; EC 3.4.22.41]
  CTSO (119854836): cathepsin O [K01374; EC 3.4.22.42]
  NAPSA (119847027): napsin-A [K01379; EC 3.4.23.5]
  CTSD (119857359): cathepsin D [K01379; EC 3.4.23.5]
  CTSE (119846487): cathepsin E [K01382; EC 3.4.23.34]
  119856970: cathepsin E-A-like [K01382; EC 3.4.23.34]
  AGA (119854967): N(4)-(beta-N-acetylglucosaminyl)-L-asparaginase isoform X1 [K01444; EC 3.5.1.26]
  SGSH (119842884): N-sulphoglucosamine sulphohydrolase isoform X2 [K01565; EC 3.10.1.1]
  ATP6V1H (119852083): V-type H+-transporting ATPase subunit H [K02144]
  119847752: V-type proton ATPase catalytic subunit A-like isoform X1 [K02145; EC 7.1.2.2]
  ATP6V1A (119849648): V-type proton ATPase catalytic subunit A isoform X2 [K02145; EC 7.1.2.2]
  ATP6V0D1 (119841132): V-type H+-transporting ATPase subunit d [K02146]
  ATP6V0D2 (119851420): V-type H+-transporting ATPase subunit d [K02146]
  ATP6V1B2 (119848688): V-type H+-transporting ATPase subunit B [K02147]
  ATP6V1B1 (119855297): V-type H+-transporting ATPase subunit B [K02147]
  ATP6V1C1 (119851869): V-type H+-transporting ATPase subunit C [K02148]
  ATP6V1C2 (119852949): V-type H+-transporting ATPase subunit C [K02148]
  ATP6V1D (119856941): V-type H+-transporting ATPase subunit D [K02149]
  ATP6V1E1 (119846913): V-type H+-transporting ATPase subunit E [K02150]
  ATP6V1F (119861886): V-type H+-transporting ATPase subunit F [K02151]
  ATP6V1G2 (119842615): V-type H+-transporting ATPase subunit G [K02152]
  ATP6V1G1 (119844357): V-type H+-transporting ATPase subunit G [K02152]
  ATP6V1G3 (119859662): V-type H+-transporting ATPase subunit G [K02152]
  ATP6V0E2 (119859496): V-type H+-transporting ATPase subunit e [K02153]
  ATP6V0E1 (119860409): V-type H+-transporting ATPase subunit e [K02153]
  ATP6V0A2 (119843643): V-type H+-transporting ATPase subunit a [K02154]
  ATP6V0A4 (119847352): V-type H+-transporting ATPase subunit a [K02154]
  ATP6V0A1 (119848878): V-type H+-transporting ATPase subunit a [K02154]
  TCIRG1 (119857695): V-type H+-transporting ATPase subunit a [K02154]
  ATP6V0C (119862470): V-type H+-transporting ATPase 16kDa proteolipid subunit [K02155]
  ATP6V0B (119860255): V-type H+-transporting ATPase 21kDa proteolipid subunit [K03661]
  ATP6AP1 (119847059): V-type H+-transporting ATPase S1 subunit [K03662]
  119857604: V-type H+-transporting ATPase S1 subunit [K03662]
  LAMTOR3 (119854422): ragulator complex protein LAMTOR3 isoform X1 [K04370]
  CLTA (119855464): clathrin light chain A isoform X1 [K04644]
  CLTB (119860418): clathrin light chain B isoform X1 [K04645]
  119843599: clathrin heavy chain 2 isoform X1 [K04646]
  CLTC (119844831): LOW QUALITY PROTEIN: clathrin heavy chain 1 [K04646]
  MCOLN1 (119845823): mucolipin 1 [K04992]
  MCOLN2 (119860673): mucolipin 2 [K04993]
  MCOLN3 (119860692): mucolipin 3 [K04994]
  CLCN7 (119862537): chloride channel 7 [K05016]
  TLR3 (119855215): toll-like receptor 3 isoform X1 [K05401]
  TLR7 (119860284): toll-like receptor 7 [K05404]
  ABCA2 (119844253): ATP-binding cassette, subfamily A (ABC1), member 2 [K05642]
  ABCA5 (119843257): ATP-binding cassette, subfamily A (ABC1), member 5 [K05648]
  ABCB9 (119843591): ATP-binding cassette, subfamily B (MDR/TAP), member 9 [K05656]
  PLA2G15 (119841012): phospholipase A2 group XV [K06129; EC 3.1.1.5]
  CD63 (119846107): CD63 antigen [K06497]
  119863617: CD63 antigen [K06497]
  LAMP1 (119855596): lysosomal-associated membrane protein 1/2 [K06528]
  LAMP2 (119861155): lysosomal-associated membrane protein 1/2 [K06528]
  CD164 (119852732): CD164 antigen [K06546]
  LAMP3 (119861868): lysosomal-associated membrane protein 3 [K06562]
  IGF2R (119853102): cation-independent mannose-6-phosphate receptor isoform X1 [K06564]
  MTOR (119845156): serine/threonine-protein kinase mTOR isoform X3 [K07203; EC 2.7.11.1]
  RPTOR (119842739): regulatory associated protein of mTOR [K07204]
  RAB7A (119859289): ras-related protein Rab-7a [K07897; EC 3.6.5.2]
  119845952: ADP-ribosylation factor-like protein 8 [K07955]
  ARL8A (119846302): ADP-ribosylation factor-like protein 8 [K07955]
  ARL8B (119859089): ADP-ribosylation factor-like protein 8 [K07955]
  SLC2A6 (119844249): MFS transporter, SP family, solute carrier family 2 (facilitated glucose transporter), member 6 [K08144]
  GNPTAB (119857838): N-acetylglucosamine-1-phosphotransferase subunits alpha/beta isoform X3 [K08239; EC 2.7.8.17]
  MLST8 (119862438): target of rapamycin complex subunit LST8 [K08266]
  BLOC1S4 (119850424): biogenesis of lysosome-related organelles complex 1 subunit 4 [K08366]
  STX17 (119850494): syntaxin 17 [K08491]
  SNAP29 (119843786): synaptosomal-associated protein 29 [K08509]
  VAMP8 (119848840): vesicle-associated membrane protein 8 [K08512]
  VAMP7 (119861409): vesicle-associated membrane protein 7 [K08515]
  CTSZ (119841855): cathepsin Z [K08568; EC 3.4.18.1]
  CTSW (119859356): cathepsin W isoform X2 [K08569; EC 3.4.22.-]
  TFE3 (119846984): transcription factor E3 isoform X1 [K09105]
  MITF (119858711): LOW QUALITY PROTEIN: microphthalmia-associated transcription factor [K09455]
  GNPTG (119862238): N-acetylglucosamine-1-phosphate transferase, gamma subunit [K10087]
  M6PR (119860551): cation-dependent mannose-6-phosphate receptor [K10089]
  HGSNAT (119854447): heparan-alpha-glucosaminide N-acetyltransferase [K10532; EC 2.3.1.78]
  TELO2 (119862832): telomere length regulation protein TEL2 homolog isoform X1 [K11137]
  AP2A1 (119847329): AP-2 complex subunit alpha-1 isoform X1 [K11824]
  AP2A2 (119856968): AP-2 complex subunit alpha-2 isoform X1 [K11824]
  AP2B1 (119844722): AP-2 complex subunit beta isoform X1 [K11825]
  AP2M1 (119861253): AP-2 complex subunit mu isoform X1 [K11826]
  AP2S1 (119847311): AP-2 complex subunit sigma isoform X2 [K11827]
  SLC17A5 (119853532): MFS transporter, ACS family, solute carrier family 17 (sodium-dependent inorganic phosphate cotransporter), member 5 [K12301]
  ENTPD4 (119848824): ectonucleoside triphosphate diphosphohydrolase 4 isoform X1 [K12305; EC 3.6.1.6]
  MFSD8 (119854287): MFS transporter, DHA1 family, ceroid-lipofuscinosis neuronal protein 7 [K12307]
  119861703: MFS transporter, DHA1 family, ceroid-lipofuscinosis neuronal protein 7 [K12307]
  GLB1 (119850941): beta-galactosidase isoform X1 [K12309; EC 3.2.1.23]
  CTBS (119860447): di-N-acetylchitobiase [K12310; EC 3.2.1.-]
  MAN2B1 (119845638): lysosomal alpha-mannosidase [K12311; EC 3.2.1.24]
  GAA (119842881): lysosomal alpha-glucosidase [K12316; EC 3.2.1.20]
  119862325: lysosomal alpha-glucosidase-like [K12316; EC 3.2.1.20]
  SLC11A1 (119863836): natural resistance-associated macrophage protein 1 [K12347]
  ASAH1 (119854764): acid ceramidase [K12348; EC 3.5.1.23]
  SMPD1 (119859009): sphingomyelin phosphodiesterase [K12350; EC 3.1.4.12]
  CLN6 (119862921): ceroid-lipofuscinosis neuronal protein 6 [K12359]
  119853078: protein CLN8-like [K12360]
  HEXB (119856267): beta-hexosaminidase subunit beta [K12373; EC 3.2.1.52]
  HEXA (119862335): beta-hexosaminidase subunit alpha isoform X2 [K12373; EC 3.2.1.52]
  119858396: prosaposin-like isoform X3 [K12382]
  GM2A (119859902): ganglioside GM2 activator [K12383]
  SCARB2 (119854637): lysosome membrane protein 2 [K12384]
  NPC1 (119851876): Niemann-Pick C1 protein [K12385]
  CTNS (119844622): cystinosin [K12386]
  LAPTM5 (119845475): lysosomal-associated transmembrane protein [K12387]
  LAPTM4B (119851234): lysosomal-associated transmembrane protein [K12387]
  LAPTM4A (119853723): lysosomal-associated transmembrane protein [K12387]
  SORT1 (119846201): sortilin [K12388]
  CLN3 (119857893): battenin [K12389]
  CLN5 (119849829): ceroid-lipofuscinosis neuronal protein 5 [K12390]
  AP1G1 (119840987): AP-1 complex subunit gamma-1 [K12391]
  AP1G2 (119842298): AP-1 complex subunit gamma-1 [K12391]
  AP1B1 (119843541): AP-1 complex subunit beta-1 [K12392]
  AP1M2 (119845993): AP-1 complex subunit mu [K12393]
  AP1M1 (119848204): AP-1 complex subunit mu [K12393]
  AP1S1 (119849449): AP-1 complex subunit sigma 1/2 [K12394]
  AP1S2 (119858542): AP-1 complex subunit sigma 1/2 [K12394]
  AP1S3 (119861740): AP-1 complex subunit sigma-3 [K12395]
  AP3D1 (119848258): AP-3 complex subunit delta [K12396]
  AP3B1 (119855570): AP-3 complex subunit beta [K12397]
  AP3B2 (119862761): AP-3 complex subunit beta [K12397]
  AP3M2 (119848661): AP-3 complex subunit mu [K12398]
  AP3M1 (119858347): AP-3 complex subunit mu [K12398]
  AP3S1 (119856225): AP-3 complex subunit sigma [K12399]
  AP4E1 (119862321): AP-4 complex subunit epsilon-1 [K12400]
  AP4B1 (119846416): AP-4 complex subunit beta-1 [K12401]
  AP4M1 (119849266): AP-4 complex subunit mu-1 [K12402]
  AP4S1 (119856696): AP-4 complex subunit sigma-1 [K12403]
  GGA3 (119843108): ADP-ribosylation factor-binding protein GGA [K12404]
  GGA1 (119857941): ADP-ribosylation factor-binding protein GGA [K12404]
  EARS2 (119862169): ADP-ribosylation factor-binding protein GGA [K12404]
  CTSA (119841746): lysosomal protective protein [K13289; EC 3.4.16.5]
  NPC2 (119857177): Niemann-Pick C2 protein [K13443]
  SUMF1 (119858400): formylglycine-generating enzyme isoform X2 [K13444; EC 1.8.3.7]
  TPCN2 (119857521): two pore calcium channel protein 2 [K14077]
  119860031: solute carrier family 36 (proton-coupled amino acid transporter) [K14209]
  SLC36A4 (119861167): solute carrier family 36 (proton-coupled amino acid transporter) [K14209]
  ACP5 (119845884): tartrate-resistant acid phosphatase type 5 [K14379; EC 3.1.3.2]
  ACP2 (119857835): LOW QUALITY PROTEIN: lysosomal acid phosphatase [K14410; EC 3.1.3.2]
  SLC15A4 (119843873): solute carrier family 15 (peptide/histidine transporter), member 3/4 [K14638]
  SLC15A3 (119857363): solute carrier family 15 (peptide/histidine transporter), member 3/4 [K14638]
  SLC38A9 (119855884): solute carrier family 38 (sodium-coupled neutral amino acid transporter), member 9 [K14995]
  SLC29A1 (119853445): solute carrier family 29 (equilibrative nucleoside transporter), member 1/2/3 [K15014]
  SLC29A3 (119859322): solute carrier family 29 (equilibrative nucleoside transporter), member 1/2/3 [K15014]
  SLC29A2 (119859392): solute carrier family 29 (equilibrative nucleoside transporter), member 1/2/3 [K15014]
  TFEB (119846461): transcription factor EB isoform X1 [K15590]
  119861162: Ras-related GTP-binding protein A/B [K16185]
  RRAGC (119845331): Ras-related GTP-binding protein C/D [K16186]
  LAMTOR5 (119846270): ragulator complex protein LAMTOR5 [K16344]
  BLOC1S2 (119859415): biogenesis of lysosome-related organelles complex 1 subunit 2 isoform X2 [K16750]
  TPCN1 (119843639): two pore calcium channel protein 1 [K16896]
  VPS26B (119846801): vacuolar protein sorting-associated protein 26B [K18466]
  VPS26A (119858858): vacuolar protein sorting-associated protein 26A isoform X1 [K18466]
  VPS29 (119843660): vacuolar protein sorting-associated protein 29 isoform X1 [K18467]
  119843932: vacuolar protein sorting-associated protein 29-like [K18467]
  VPS35 (119841054): vacuolar protein sorting-associated protein 35 isoform X1 [K18468]
  AP5B1 (119858231): AP-5 complex subunit beta-1 [K19022]
  AP5S1 (119854822): AP-5 complex subunit sigma-1 [K19024]
  AP5Z1 (119862673): AP-5 complex subunit zeta-1 [K19025]
  SPG11 (119862756): spatacsin [K19026]
  ZFYVE26 (119856621): zinc finger FYVE domain-containing protein 26 [K19027]
  LITAF (119862938): lipopolysaccharide-induced tumor necrosis factor-alpha factor [K19363]
  VPS13A (119855832): vacuolar protein sorting-associated protein 13A/C [K19525]
  VPS13C (119862295): vacuolar protein sorting-associated protein 13A/C [K19525]
  SNAPIN (119847716): SNARE-associated protein Snapin [K20002]
  OSBPL2 (119841973): oxysterol-binding protein-related protein 1/2 [K20174]
  OSBPL1A (119851326): oxysterol-binding protein-related protein 1/2 [K20174]
  VPS11 (119846615): vacuolar protein sorting-associated protein 11 [K20179]
  VPS16 (119854892): vacuolar protein sorting-associated protein 16 [K20180]
  VPS18 (119857788): vacuolar protein sorting-associated protein 18 [K20181]
  VPS33A (119843520): vacuolar protein sorting-associated protein 33A [K20182]
  VPS39 (119857046): Vam6/Vps39-like protein vacuolar protein sorting-associated protein 39 [K20183]
  VPS41 (119850430): vacuolar protein sorting-associated protein 41 [K20184]
  BLOC1S1 (119845879): biogenesis of lysosome-related organelles complex 1 subunit 1 [K20185]
  BLOC1S5 (119851578): biogenesis of lysosome-related organelles complex 1 subunit 5 [K20187]
  BLOC1S6 (119862883): biogenesis of lysosome-related organelles complex 1 subunit 6 [K20188]
  DTNBP1 (119850862): dysbindin [K20189]
  LAMTOR1 (119860406): ragulator complex protein LAMTOR1 [K20397]
  LAMTOR2 (119847582): ragulator complex protein LAMTOR2 [K20398]
  119841938: DEP domain-containing mTOR-interacting protein [K20402]
  DEPTOR (119852233): DEP domain-containing mTOR-interacting protein [K20402]
  TTI1 (119841762): TELO2-interacting protein 1 homolog isoform X1 [K20403]
  OSBP (119857732): oxysterol-binding protein 1 [K20456]
  OSBPL7 (119849146): oxysterol-binding protein-related protein 3/6/7 [K20463]
  OSBPL3 (119851662): oxysterol-binding protein-related protein 3/6/7 [K20463]
  OSBPL6 (119863551): oxysterol-binding protein-related protein 3/6/7 [K20463]
  OSBPL5 (119857676): oxysterol-binding protein-related protein 5 [K20464]
  KXD1 (119848284): KxDL motif-containing protein 1 [K20818]
  BORCS5 (119850109): BLOC-1 related complex subunit 5 [K20819]
  119853368: BLOC-1 related complex subunit 6 [K20820]
  BORCS6 (119856561): BLOC-1 related complex subunit 6 [K20820]
  BORCS7 (119859418): BLOC-1 related complex subunit 7 [K20821]
  BORCS8 (122455392): BLOC-1 related complex subunit 8 [K20822]
  SLC11A2 (119845659): natural resistance-associated macrophage protein 2 [K21398]
  FIG4 (119852879): phosphatidylinositol 3,5-bisphosphate 5-phosphatase [K22913; EC 3.1.3.-]
  PLEKHM1 (119848954): pleckstrin homology domain-containing family M member 1 [K23282]
  OSTM1 (119853601): osteopetrosis-associated transmembrane protein 1 (chloride channel 7 beta subunit) [K23863]
  DMXL1 (119855536): rabconnectin-3a [K24155]
  DMXL2 (119862279): rabconnectin-3a [K24155]
  ROGDI (119862461): protein rogdi [K24628]
  WDR7 (119855701): rabconnectin-3b [K24738]
  TMEM175 (119856390): TMEM175 potassium channel family protein [K24915]
  NCOA7 (119853197): nuclear receptor coactivator 7 [K25442]
  LYSET (119857185): lysosomal enzyme trafficking factor [K26747]
  GPR155 (119863542): lysosomal cholesterol signaling protein [K28455]

This pathway is Lysosome - Dermochelys coriacea (leatherback sea turtle).
KEGG pathway dcc04142
Class: Cellular Processes > Transport and catabolism

Lysosomes are membrane-delimited organelles in animal cells serving as the cell's main digestive compartment to which all sorts of macromolecules are delivered for degradation. They contain more than 40 hydrolases in an acidic environment (pH of about 5). After synthesis in the ER, lysosomal enzymes are decorated with mannose-6-phosphate residues, which are recognized by mannose-6-phosphate receptors in the trans-Golgi network. They are packaged into clathrin-coated vesicles and are transported to late endosomes. Substances for digestion are acquired by the lysosomes via a series of processes including endocytosis, phagocytosis, and autophagy.
